Galactose metabolism in Chryseobacterium oranimense

Class: Carbohydrate metabolism. Proteins placed by automatic annotation (unreviewed entries).

Member: UDP-glucose--hexose-1-phosphate uridylyltransferase (EC 2.7.7.12). Genes: SAMN05421866_0356 (A0A1M5JKX1)
  alpha-D-galactose 1-phosphate + UDP-alpha-D-glucose = alpha-D-glucose 1-phosphate + UDP-alpha-D-galactose [RHEA:13989]
Member: UDP-glucose 4-epimerase (EC 5.1.3.2). Genes: SAMN05421866_3030 (A0A1M5TLM5)
  UDP-alpha-D-glucose = UDP-alpha-D-galactose [RHEA:22168]
